One subsystem of Gut microbiome atlas model msp_1662, a genome-scale metabolic model of unclassified Lachnospiraceae (metagenomic species pangenome msp_1662): 8 reactions.
The model file names no subsystems; reactions are grouped by the subsystem or pathway that their identifiers have in BiGG, VMH, KEGG or MetaCyc, so a group may be only a fragment of its pathway.

- ATP + D-Ribose → ADP + ribose-5-phosphate in the cytosol. ATP:D-ribose 5-phosphotransferase (EC 2.7.1.15), no gene assigned.
- ATP + ribose-5-phosphate → AMP + PRPP in the cytosol. ATP:D-ribose-5-phosphate pyrophosphotransferase (EC 2.7.6.1), no gene assigned.
- ribose-5-phosphate ⇌ D-Ribulose5-phosphate in the cytosol. D-Ribose-5-phosphate ketol-isomerase (EC 5.3.1.6), no gene assigned.
- D-Ribulose5-phosphate ⇌ D-Xylulose5-phosphate in the cytosol. D-Ribulose-5-phosphate 3-epimerase (EC 5.1.3.1), no gene assigned.
- Ribose 1-phosphate ⇌ ribose-5-phosphate in the cytosol. D-Ribose 1,5-phosphomutase (EC 5.4.2.2, 5.4.2.7), no gene assigned.
- H2O + Gluconolactone → H+ + GLCN in the cytosol. D-Glucono-1,5-lactone lactonohydrolase (EC 3.1.1.17), no gene assigned.
- Glyceraldehyde3-phosphate + Sedoheptulose7-phosphate → ribose-5-phosphate + D-Xylulose5-phosphate in the cytosol. Sedoheptulose-7-phosphate:D-glyceraldehyde-3-phosphate (EC 2.2.1.1), no gene assigned.
- H2O + 6-phospho-D-glucono-1-5-lactone → H+ + 6-Phospho-D-gluconate in the cytosol. 6-Phospho-D-glucono-1,5-lactone lactonohydrolase (EC 3.1.1.31), no gene assigned.

Subsystem: Pentose phosphate pathway